Arginine and proline metabolism - Staphylococcus auricularis
KEGG pathway saul00330
Organism: Staphylococcus auricularis (Prokaryotes > Bacteria > Bacilli > Staphylococcus)
Projected from a reference pathway through KEGG orthologs, so not all of it need apply to this organism.
Class: Metabolism > Amino acid metabolism

Proline metabolism (module M00972, complete in this genome)
1) L-Ornithine <=> L-Glutamate 5-semialdehyde. L-Ornithine + 2-Oxoglutarate <=> L-Glutamate 5-semialdehyde + L-Glutamate (R00667, EC 2.6.1.13). Catalysed by ornithine--oxo-acid transaminase: I6G39_08440.
2) L-Glutamate 5-semialdehyde <=> (S)-1-Pyrroline-5-carboxylate. L-Glutamate 5-semialdehyde <=> (S)-1-Pyrroline-5-carboxylate + H2O (R03314). Non-enzymatic.
3) (S)-1-Pyrroline-5-carboxylate <=> L-Proline. L-Proline + NAD+ <=> (S)-1-Pyrroline-5-carboxylate + NADH + H+ (R01248, EC 1.5.1.2). Catalysed by pyrroline-5-carboxylate reductase: proC (I6G39_06025). Alternatively: L-Proline + NADP+ <=> (S)-1-Pyrroline-5-carboxylate + NADPH + H+ (R01251, EC 1.5.1.2). Catalysed by pyrroline-5-carboxylate reductase: proC.
4) L-Proline => (S)-1-Pyrroline-5-carboxylate. L-Proline + Quinone <=> (S)-1-Pyrroline-5-carboxylate + Hydroquinone (R01253, EC 1.5.5.2). Catalysed by proline dehydrogenase: I6G39_04825.

Further reactions
N4-Acetylaminobutanal => 4-Acetamidobutanoate. N4-Acetylaminobutanal + NAD+ + H2O <=> 4-Acetamidobutanoate + NADH + H+ (R05050, EC 1.2.1.3). Catalysed by aldehyde dehydrogenase (NAD+): I6G39_03390, I6G39_10300.
L-Glutamate 5-semialdehyde => L-Glutamate. L-Glutamate 5-semialdehyde + NADP+ + H2O <=> L-Glutamate + NADPH + H+ (R13148, EC 1.2.1.88). Catalysed by 1-pyrroline-5-carboxylate dehydrogenase: pruA (I6G39_08445), pruA (I6G39_09965).
L-Arginine => L-Ornithine. L-Arginine + H2O <=> L-Ornithine + Urea (R00551, EC 3.5.3.1). Catalysed by arginase: rocF (I6G39_03220).
4-Aminobutyraldehyde => 4-Aminobutanoate. 4-Aminobutyraldehyde + NADP+ + H2O <=> 4-Aminobutanoate + NADPH + H+ (R01986, EC 1.2.1.3). Catalysed by aldehyde dehydrogenase (NAD+): I6G39_03390, I6G39_10300.
4-Aminobutyraldehyde => 4-Aminobutanoate. 4-Aminobutyraldehyde + NAD+ + H2O <=> 4-Aminobutanoate + NADH + H+ (R02549, EC 1.2.1.3). Catalysed by aldehyde dehydrogenase (NAD+): I6G39_03390, I6G39_10300.
L-Glutamate 5-semialdehyde => L-Glutamate. L-Glutamate 5-semialdehyde + NAD+ + H2O <=> L-Glutamate + NADH + H+ (R00245, EC 1.2.1.88). Catalysed by 1-pyrroline-5-carboxylate dehydrogenase: pruA.
(S)-1-Pyrroline-5-carboxylate => L-Glutamate. (S)-1-Pyrroline-5-carboxylate + NAD+ + 2 H2O <=> L-Glutamate + NADH + H+ (R00707, EC 1.2.1.88). Catalysed by 1-pyrroline-5-carboxylate dehydrogenase: pruA.
L-1-Pyrroline-3-hydroxy-5-carboxylate => Hydroxyproline. Hydroxyproline + NAD+ <=> L-1-Pyrroline-3-hydroxy-5-carboxylate + NADH + H+ (R03291, EC 1.5.1.2). Catalysed by pyrroline-5-carboxylate reductase: proC.
L-1-Pyrroline-3-hydroxy-5-carboxylate => Hydroxyproline. Hydroxyproline + NADP+ <=> L-1-Pyrroline-3-hydroxy-5-carboxylate + NADPH + H+ (R03293, EC 1.5.1.2). Catalysed by pyrroline-5-carboxylate reductase: proC.
L-4-Hydroxyglutamate semialdehyde => L-erythro-4-Hydroxyglutamate. L-erythro-4-Hydroxyglutamate + NADH + H+ <=> L-4-Hydroxyglutamate semialdehyde + NAD+ + H2O (R05051, EC 1.2.1.88). Catalysed by 1-pyrroline-5-carboxylate dehydrogenase: pruA.
L-erythro-4-Hydroxyglutamate => (4R)-4-Hydroxy-2-oxoglutarate. D-Aspartate + (4R)-4-Hydroxy-2-oxoglutarate <=> Oxaloacetate + L-erythro-4-Hydroxyglutamate (R05053, EC 2.6.1.21). Catalysed by D-alanine transaminase: dat (I6G39_04900).
L-1-Pyrroline-3-hydroxy-5-carboxylate => L-erythro-4-Hydroxyglutamate. L-1-Pyrroline-3-hydroxy-5-carboxylate + NAD+ + 2 H2O <=> L-erythro-4-Hydroxyglutamate + NADH + H+ (R04444, EC 1.2.1.88). Catalysed by 1-pyrroline-5-carboxylate dehydrogenase: pruA.
L-1-Pyrroline-3-hydroxy-5-carboxylate => L-erythro-4-Hydroxyglutamate. L-1-Pyrroline-3-hydroxy-5-carboxylate + NADP+ + 2 H2O <=> L-erythro-4-Hydroxyglutamate + NADPH + H+ (R04445, EC 1.2.1.88). Catalysed by 1-pyrroline-5-carboxylate dehydrogenase: pruA.

Modules complete in this genome
Proline degradation, proline => glutamate (M00970)
Proline metabolism (M00972)
